L-lysine degradation via saccharopine pathway in Puccinia graminis f. sp. tritici

Class: Amino-acid degradation. Proteins placed by automatic annotation (unreviewed entries).

Other members. Genes: KGD2_1 (PGT21_009787, A0A5B0NZE5), KGD2_2 (PGT21_010472, A0A5B0SML3)
